Organism: Flavobacterium beibuense. Proteins placed by automatic annotation (unreviewed entries).

Sub-pathway: IMP from hypoxanthine
Step 1 of 1: hypoxanthine phosphoribosyltransferase (EC 2.4.2.8). Genes: NU09_0093 (A0A444WI22)
  GMP + diphosphate = guanine + 5-phospho-alpha-D-ribose 1-diphosphate [RHEA:25424]
  IMP + diphosphate = hypoxanthine + 5-phospho-alpha-D-ribose 1-diphosphate [RHEA:17973]

Pathway: IMP biosynthesis via salvage pathway (purine metabolism) in Flavobacterium beibuense.
